Regulon: PH01001229G0220 targets (part 2 of 2)
Species: Phyllostachys heterocycla
Database: PlantRegMap
Method: promoter scan with the factor's binding motif, no further support

Genes with the motif in their promoter, continued:
PH01001025G0470 PH01001032G0100 PH01001033G0070 PH01001034G0040 PH01001035G0240 PH01001036G0150 PH01001037G0390 PH01001038G0480 PH01001042G0370 PH01001042G0380 PH01001042G0390 PH01001042G0430 PH01001042G0500 PH01001047G0100 PH01001048G0050 PH01001050G0360 PH01001051G0530 PH01001053G0070 PH01001053G0240 PH01001054G0640 PH01001055G0450 PH01001055G0540 PH01001056G0180 PH01001056G0300 PH01001056G0530
PH01001056G0690 PH01001057G0450 PH01001058G0350 PH01001058G0510 PH01001059G0270 PH01001060G0220 PH01001060G0310 PH01001065G0020 PH01001066G0400 PH01001070G0010 PH01001074G0010 PH01001076G0530 PH01001080G0230 PH01001081G0360 PH01001082G0250 PH01001083G0060 PH01001083G0430 PH01001086G0140 PH01001088G0490 PH01001088G0510 PH01001092G0350 PH01001096G0350 PH01001098G0250 PH01001098G0440 PH01001100G0170
PH01001102G0170 PH01001103G0240 PH01001104G0450 PH01001105G0210 PH01001108G0520 PH01001109G0290 PH01001109G0630 PH01001111G0310 PH01001111G0480 PH01001114G0100 PH01001115G0570 PH01001116G0330 PH01001117G0090 PH01001117G0120 PH01001117G0180 PH01001120G0290 PH01001120G0450 PH01001121G0140 PH01001122G0130 PH01001123G0060 PH01001123G0290 PH01001123G0500 PH01001125G0390 PH01001125G0500 PH01001127G0180
PH01001131G0060 PH01001131G0150 PH01001135G0280 PH01001138G0400 PH01001139G0290 PH01001141G0250 PH01001142G0170 PH01001142G0280 PH01001146G0220 PH01001146G0270 PH01001152G0430 PH01001153G0050 PH01001156G0060 PH01001156G0580 PH01001158G0600 PH01001159G0070 PH01001159G0360 PH01001162G0250 PH01001163G0190 PH01001164G0630 PH01001166G0210 PH01001168G0540 PH01001169G0670 PH01001170G0240 PH01001170G0270
PH01001170G0330 PH01001171G0230 PH01001173G0190 PH01001174G0220 PH01001177G0520 PH01001177G0600 PH01001178G0310 PH01001184G0170 PH01001186G0310 PH01001186G0460 PH01001191G0420 PH01001191G0550 PH01001197G0030 PH01001197G0140 PH01001197G0190 PH01001201G0480 PH01001202G0260 PH01001206G0420 PH01001206G0610 PH01001208G0150 PH01001210G0070 PH01001212G0190 PH01001212G0240 PH01001213G0550 PH01001214G0050
PH01001214G0300 PH01001214G0450 PH01001214G0460 PH01001215G0370 PH01001218G0130 PH01001222G0410 PH01001224G0340 PH01001225G0350 PH01001229G0460 PH01001230G0370 PH01001231G0470 PH01001231G0510 PH01001232G0160 PH01001232G0250 PH01001233G0060 PH01001234G0370 PH01001235G0120 PH01001235G0140 PH01001235G0160 PH01001237G0010 PH01001238G0150 PH01001239G0230 PH01001239G0380 PH01001239G0420 PH01001239G0580
PH01001239G0640 PH01001240G0390 PH01001243G0540 PH01001246G0200 PH01001246G0640 PH01001247G0380 PH01001247G0490 PH01001256G0210 PH01001256G0220 PH01001258G0160 PH01001259G0190 PH01001259G0450 PH01001260G0170 PH01001260G0430 PH01001261G0140 PH01001261G0490 PH01001261G0560 PH01001262G0080 PH01001262G0410 PH01001263G0090 PH01001263G0440 PH01001267G0310 PH01001269G0190 PH01001269G0430 PH01001270G0140
PH01001274G0260 PH01001274G0540 PH01001281G0070 PH01001281G0080 PH01001287G0120 PH01001289G0520 PH01001292G0350 PH01001294G0180 PH01001294G0220 PH01001294G0510 PH01001295G0420 PH01001296G0500 PH01001298G0380 PH01001299G0200 PH01001300G0390 PH01001304G0330 PH01001305G0030 PH01001307G0310 PH01001308G0070 PH01001310G0250 PH01001315G0360 PH01001317G0220 PH01001318G0390 PH01001319G0510 PH01001321G0350
PH01001324G0110 PH01001326G0480 PH01001326G0560 PH01001327G0090 PH01001327G0480 PH01001328G0610 PH01001332G0120 PH01001333G0160 PH01001333G0360 PH01001339G0170 PH01001339G0500 PH01001339G0510 PH01001343G0230 PH01001343G0300 PH01001343G0490 PH01001346G0370 PH01001351G0420 PH01001353G0030 PH01001354G0290 PH01001360G0180 PH01001360G0190 PH01001363G0270 PH01001364G0420 PH01001366G0330 PH01001366G0480
PH01001370G0090 PH01001371G0430 PH01001375G0470 PH01001376G0250 PH01001377G0110 PH01001377G0120 PH01001377G0330 PH01001379G0280 PH01001382G0040 PH01001385G0280 PH01001385G0420 PH01001385G0460 PH01001387G0440 PH01001391G0440 PH01001395G0030 PH01001396G0290 PH01001398G0360 PH01001400G0020 PH01001401G0380 PH01001407G0470 PH01001410G0050 PH01001410G0220 PH01001411G0200 PH01001412G0130 PH01001416G0400
PH01001425G0020 PH01001425G0460 PH01001428G0090 PH01001428G0280 PH01001430G0430 PH01001437G0160 PH01001437G0370 PH01001438G0420 PH01001443G0400 PH01001446G0440 PH01001447G0250 PH01001448G0160 PH01001450G0190 PH01001450G0470 PH01001451G0380 PH01001452G0160 PH01001454G0120 PH01001455G0070 PH01001458G0010 PH01001459G0310 PH01001463G0100 PH01001463G0130 PH01001463G0180 PH01001466G0120 PH01001469G0330
PH01001470G0110 PH01001472G0290 PH01001473G0140 PH01001473G0280 PH01001478G0020 PH01001483G0050 PH01001487G0410 PH01001488G0320 PH01001489G0300 PH01001489G0370 PH01001491G0060 PH01001492G0110 PH01001493G0160 PH01001496G0450 PH01001496G0470 PH01001499G0370 PH01001502G0010 PH01001502G0200 PH01001504G0340 PH01001510G0340 PH01001514G0070 PH01001515G0120 PH01001519G0020 PH01001519G0090 PH01001519G0150
PH01001519G0190 PH01001519G0510 PH01001520G0190 PH01001525G0180 PH01001528G0230 PH01001529G0090 PH01001537G0050 PH01001537G0160 PH01001537G0400 PH01001539G0130 PH01001540G0200 PH01001541G0340 PH01001543G0150 PH01001543G0160 PH01001547G0360 PH01001554G0260 PH01001556G0050 PH01001556G0100 PH01001556G0470 PH01001557G0130 PH01001557G0320 PH01001558G0210 PH01001559G0180 PH01001565G0300 PH01001565G0340
PH01001569G0310 PH01001571G0220 PH01001572G0470 PH01001573G0480 PH01001574G0020 PH01001575G0320 PH01001577G0100 PH01001578G0280 PH01001584G0170 PH01001584G0340 PH01001590G0100 PH01001590G0460 PH01001592G0110 PH01001592G0470 PH01001596G0130 PH01001601G0310 PH01001601G0450 PH01001602G0160 PH01001603G0100 PH01001603G0340 PH01001603G0360 PH01001603G0400 PH01001604G0080 PH01001604G0380 PH01001605G0090
PH01001605G0150 PH01001605G0310 PH01001608G0180 PH01001608G0220 PH01001608G0280 PH01001613G0380 PH01001615G0240 PH01001619G0070 PH01001620G0250 PH01001621G0360 PH01001624G0030 PH01001624G0310 PH01001625G0290 PH01001626G0490 PH01001627G0400 PH01001631G0530 PH01001634G0120 PH01001634G0130 PH01001634G0310 PH01001634G0410 PH01001636G0120 PH01001636G0190 PH01001637G0210 PH01001637G0470 PH01001638G0130
PH01001641G0280 PH01001647G0020 PH01001650G0180 PH01001650G0330 PH01001650G0340 PH01001653G0200 PH01001655G0060 PH01001655G0100 PH01001655G0220 PH01001656G0300 PH01001660G0260 PH01001671G0190 PH01001672G0340 PH01001673G0110 PH01001673G0200 PH01001674G0280 PH01001676G0070 PH01001676G0170 PH01001677G0420 PH01001678G0350 PH01001678G0370 PH01001681G0050 PH01001683G0210 PH01001686G0330 PH01001686G0510
PH01001688G0180 PH01001688G0300 PH01001688G0440 PH01001697G0180 PH01001702G0280 PH01001705G0320 PH01001705G0350 PH01001710G0310 PH01001713G0090 PH01001713G0140 PH01001715G0080 PH01001725G0370 PH01001727G0260 PH01001737G0070 PH01001737G0120 PH01001740G0220 PH01001747G0400 PH01001757G0260 PH01001757G0270 PH01001759G0150 PH01001760G0220 PH01001763G0240 PH01001763G0380 PH01001766G0030 PH01001770G0010
PH01001773G0140 PH01001779G0350 PH01001782G0440 PH01001784G0070 PH01001784G0130 PH01001784G0250 PH01001785G0100 PH01001785G0160 PH01001789G0300 PH01001792G0100 PH01001792G0160 PH01001795G0410 PH01001795G0440 PH01001796G0260 PH01001797G0450 PH01001798G0090 PH01001799G0020 PH01001800G0280 PH01001803G0200 PH01001804G0110 PH01001805G0440 PH01001807G0330 PH01001809G0330 PH01001810G0230 PH01001810G0360
PH01001811G0140 PH01001814G0310 PH01001816G0080 PH01001817G0130 PH01001818G0260 PH01001819G0290 PH01001822G0210 PH01001827G0140 PH01001827G0280 PH01001829G0270 PH01001832G0130 PH01001837G0370 PH01001843G0290 PH01001845G0410 PH01001852G0130 PH01001857G0160 PH01001858G0120 PH01001858G0220 PH01001866G0440 PH01001866G0480 PH01001868G0360 PH01001870G0370 PH01001872G0090 PH01001873G0030 PH01001876G0270
PH01001877G0390 PH01001881G0320 PH01001887G0250 PH01001892G0300 PH01001894G0150 PH01001896G0200 PH01001896G0260 PH01001897G0360 PH01001903G0020 PH01001903G0030 PH01001904G0370 PH01001907G0090 PH01001912G0330 PH01001913G0150 PH01001914G0200 PH01001917G0310 PH01001918G0350 PH01001927G0010 PH01001928G0180 PH01001928G0330 PH01001932G0190 PH01001939G0120 PH01001943G0290 PH01001947G0140 PH01001947G0150
PH01001947G0390 PH01001948G0190 PH01001949G0050 PH01001957G0020 PH01001958G0280 PH01001963G0300 PH01001963G0360 PH01001965G0100 PH01001972G0360 PH01001975G0240 PH01001978G0240 PH01001980G0240 PH01001983G0100 PH01001984G0080 PH01001984G0110 PH01001996G0380 PH01001998G0220 PH01002000G0160 PH01002002G0290 PH01002002G0380 PH01002003G0270 PH01002007G0190 PH01002010G0100 PH01002010G0200 PH01002010G0210
PH01002012G0310 PH01002014G0030 PH01002017G0200 PH01002020G0410 PH01002021G0200 PH01002022G0200 PH01002028G0260 PH01002035G0220 PH01002035G0320 PH01002041G0200 PH01002049G0230 PH01002050G0070 PH01002053G0300 PH01002058G0060 PH01002058G0210 PH01002058G0290 PH01002058G0310 PH01002059G0180 PH01002060G0020 PH01002062G0420 PH01002064G0130 PH01002064G0150 PH01002069G0120 PH01002074G0110 PH01002082G0040
PH01002082G0100 PH01002083G0140 PH01002083G0210 PH01002091G0300 PH01002092G0410 PH01002099G0080 PH01002103G0190 PH01002103G0240 PH01002103G0280 PH01002107G0180 PH01002111G0060 PH01002115G0150 PH01002119G0300 PH01002121G0280 PH01002121G0290 PH01002122G0040 PH01002124G0160 PH01002125G0250 PH01002126G0150 PH01002127G0330 PH01002137G0030 PH01002139G0140 PH01002139G0190 PH01002143G0140 PH01002143G0220
PH01002148G0030 PH01002155G0190 PH01002156G0080 PH01002156G0090 PH01002157G0140 PH01002157G0270 PH01002158G0240 PH01002159G0270 PH01002160G0110 PH01002161G0290 PH01002164G0210 PH01002167G0230 PH01002168G0040 PH01002168G0300 PH01002169G0130 PH01002169G0300 PH01002169G0400 PH01002172G0180 PH01002178G0200 PH01002181G0070 PH01002192G0250 PH01002199G0150 PH01002203G0080 PH01002204G0020 PH01002204G0210
PH01002205G0140 PH01002207G0220 PH01002212G0060 PH01002212G0160 PH01002213G0360 PH01002220G0020 PH01002222G0040 PH01002226G0250 PH01002231G0220 PH01002238G0320 PH01002238G0330 PH01002239G0180 PH01002240G0030 PH01002242G0120 PH01002245G0060 PH01002246G0200 PH01002246G0310 PH01002250G0270 PH01002252G0120 PH01002255G0390 PH01002257G0180 PH01002258G0470 PH01002259G0120 PH01002263G0020 PH01002268G0190
PH01002269G0090 PH01002270G0240 PH01002271G0160 PH01002273G0270 PH01002278G0200 PH01002279G0050 PH01002281G0150 PH01002285G0270 PH01002291G0060 PH01002294G0240 PH01002295G0060 PH01002298G0160 PH01002305G0210 PH01002314G0160 PH01002316G0320 PH01002317G0050 PH01002320G0240 PH01002326G0350 PH01002328G0150 PH01002328G0330 PH01002329G0250 PH01002335G0210 PH01002335G0290 PH01002343G0290 PH01002343G0320
PH01002346G0200 PH01002350G0160 PH01002350G0220 PH01002350G0270 PH01002352G0080 PH01002354G0310 PH01002362G0250 PH01002363G0020 PH01002364G0110 PH01002364G0120 PH01002367G0010 PH01002374G0150 PH01002375G0240 PH01002379G0050 PH01002382G0040 PH01002388G0360 PH01002393G0120 PH01002394G0080 PH01002396G0010 PH01002396G0040 PH01002400G0020 PH01002407G0070 PH01002411G0380 PH01002416G0140 PH01002418G0250
PH01002421G0060 PH01002421G0280 PH01002431G0090 PH01002437G0340 PH01002441G0040 PH01002447G0130 PH01002452G0070 PH01002452G0120 PH01002456G0150 PH01002461G0300 PH01002465G0310 PH01002467G0130 PH01002467G0170 PH01002473G0190 PH01002482G0150 PH01002488G0070 PH01002491G0180 PH01002492G0180 PH01002498G0040 PH01002506G0180 PH01002506G0250 PH01002512G0020 PH01002513G0070 PH01002517G0190 PH01002517G0200
PH01002519G0090 PH01002520G0130 PH01002526G0340 PH01002537G0050 PH01002545G0230 PH01002550G0070 PH01002554G0110 PH01002557G0050 PH01002558G0060 PH01002561G0100 PH01002561G0340 PH01002570G0180 PH01002570G0300 PH01002571G0130 PH01002571G0240 PH01002582G0030 PH01002584G0270 PH01002586G0160 PH01002587G0030 PH01002592G0270 PH01002597G0070 PH01002603G0200 PH01002609G0030 PH01002610G0060 PH01002618G0040
PH01002620G0300 PH01002623G0110 PH01002626G0310 PH01002627G0250 PH01002632G0250 PH01002633G0070 PH01002633G0080 PH01002634G0180 PH01002634G0250 PH01002634G0310 PH01002638G0070 PH01002639G0140 PH01002645G0130 PH01002647G0160 PH01002653G0280 PH01002653G0350 PH01002663G0280 PH01002666G0270 PH01002668G0050 PH01002679G0230 PH01002684G0020 PH01002684G0050 PH01002687G0220 PH01002698G0140 PH01002707G0030
PH01002709G0230 PH01002711G0030 PH01002711G0110 PH01002714G0180 PH01002723G0020 PH01002726G0060 PH01002728G0290 PH01002743G0240 PH01002745G0300 PH01002754G0240 PH01002755G0220 PH01002763G0140 PH01002767G0210 PH01002773G0210 PH01002776G0100 PH01002783G0120 PH01002785G0240 PH01002795G0230 PH01002799G0130 PH01002804G0180 PH01002804G0240 PH01002809G0280 PH01002814G0230 PH01002820G0150 PH01002825G0080
PH01002825G0140 PH01002828G0040 PH01002840G0120 PH01002840G0240 PH01002841G0120 PH01002849G0030 PH01002849G0250 PH01002850G0010 PH01002851G0080 PH01002852G0120 PH01002854G0020 PH01002855G0130 PH01002856G0130 PH01002860G0170 PH01002864G0040 PH01002868G0010 PH01002870G0150 PH01002879G0160 PH01002891G0050 PH01002892G0220 PH01002899G0230 PH01002902G0120 PH01002908G0200 PH01002908G0270 PH01002909G0090
PH01002916G0210 PH01002918G0100 PH01002919G0240 PH01002921G0110 PH01002925G0110 PH01002931G0060 PH01002938G0010 PH01002938G0080 PH01002938G0160 PH01002946G0060 PH01002954G0020 PH01002955G0050 PH01002959G0140 PH01002968G0180 PH01002970G0210 PH01002971G0120 PH01002980G0130 PH01002982G0170 PH01002993G0180 PH01002996G0020 PH01002998G0230 PH01002999G0080 PH01003011G0190 PH01003018G0150 PH01003018G0200
PH01003021G0130 PH01003023G0160 PH01003024G0050 PH01003045G0020 PH01003053G0050 PH01003053G0120 PH01003057G0130 PH01003058G0170 PH01003059G0230 PH01003060G0200 PH01003062G0140 PH01003062G0190 PH01003064G0210 PH01003084G0110 PH01003092G0290 PH01003109G0070 PH01003129G0210 PH01003130G0150 PH01003136G0020 PH01003143G0080 PH01003152G0320 PH01003158G0120 PH01003163G0170 PH01003163G0210 PH01003175G0130
PH01003178G0090 PH01003179G0180 PH01003185G0130 PH01003187G0090 PH01003190G0010 PH01003201G0020 PH01003205G0140 PH01003207G0210 PH01003211G0130 PH01003216G0090 PH01003231G0190 PH01003231G0200 PH01003234G0010 PH01003237G0170 PH01003247G0020 PH01003258G0080 PH01003261G0020 PH01003277G0140 PH01003282G0180 PH01003283G0240 PH01003284G0150 PH01003289G0050 PH01003299G0150 PH01003310G0120 PH01003328G0010
PH01003334G0070 PH01003344G0050 PH01003345G0100 PH01003348G0170 PH01003350G0020 PH01003353G0080 PH01003355G0260 PH01003357G0100 PH01003357G0120 PH01003368G0060 PH01003375G0030 PH01003380G0220 PH01003392G0030 PH01003394G0070 PH01003394G0190 PH01003401G0160 PH01003408G0120 PH01003417G0090 PH01003422G0020 PH01003422G0180 PH01003422G0200 PH01003429G0140 PH01003432G0190 PH01003436G0100 PH01003445G0010
PH01003445G0150 PH01003451G0050 PH01003451G0240 PH01003451G0250 PH01003454G0110 PH01003460G0040 PH01003460G0070 PH01003460G0160 PH01003475G0140 PH01003482G0100 PH01003482G0160 PH01003490G0030 PH01003490G0050 PH01003491G0130 PH01003504G0190 PH01003505G0080 PH01003505G0210 PH01003510G0200 PH01003524G0050 PH01003525G0130 PH01003526G0050 PH01003526G0090 PH01003530G0160 PH01003531G0140 PH01003535G0170
PH01003539G0130 PH01003543G0110 PH01003569G0100 PH01003571G0170 PH01003571G0210 PH01003580G0020 PH01003580G0100 PH01003584G0150 PH01003619G0010 PH01003619G0110 PH01003623G0100 PH01003629G0160 PH01003644G0180 PH01003645G0140 PH01003658G0150 PH01003662G0200 PH01003670G0120 PH01003676G0030 PH01003686G0160 PH01003692G0010 PH01003695G0010 PH01003704G0210 PH01003704G0250 PH01003709G0200 PH01003715G0100
PH01003722G0100 PH01003734G0050 PH01003734G0130 PH01003742G0040 PH01003751G0100 PH01003755G0130 PH01003756G0080 PH01003761G0190 PH01003796G0120 PH01003796G0130 PH01003797G0070 PH01003807G0140 PH01003810G0080 PH01003817G0170 PH01003819G0200 PH01003820G0150 PH01003828G0130 PH01003832G0080 PH01003832G0100 PH01003849G0120 PH01003859G0110 PH01003874G0020 PH01003879G0070 PH01003880G0160 PH01003893G0040
PH01003894G0070 PH01003905G0050 PH01003914G0010 PH01003915G0040 PH01003916G0100 PH01003917G0020 PH01003937G0060 PH01003941G0030 PH01003949G0150 PH01003966G0100 PH01003973G0140 PH01003980G0100 PH01004002G0020 PH01004010G0010 PH01004012G0050 PH01004012G0060 PH01004013G0070 PH01004021G0080 PH01004032G0030 PH01004034G0130 PH01004045G0170 PH01004053G0180 PH01004061G0140 PH01004066G0100 PH01004069G0020
PH01004078G0110 PH01004085G0080 PH01004090G0100 PH01004094G0100 PH01004108G0140 PH01004114G0090 PH01004120G0030 PH01004128G0010 PH01004130G0180 PH01004134G0080 PH01004134G0090 PH01004134G0130 PH01004135G0070 PH01004135G0080 PH01004164G0030 PH01004181G0160 PH01004200G0090 PH01004214G0120 PH01004245G0140 PH01004253G0020 PH01004270G0030 PH01004270G0050 PH01004270G0150 PH01004280G0050 PH01004280G0170
PH01004307G0060 PH01004308G0070 PH01004311G0050 PH01004320G0060 PH01004323G0010 PH01004328G0130 PH01004335G0060 PH01004348G0070 PH01004359G0020 PH01004360G0140 PH01004369G0010 PH01004389G0090 PH01004390G0120 PH01004397G0010 PH01004397G0090 PH01004403G0020 PH01004432G0030 PH01004445G0050 PH01004446G0100 PH01004448G0100 PH01004452G0080 PH01004461G0140 PH01004481G0100 PH01004493G0110 PH01004496G0070
PH01004525G0030 PH01004525G0040 PH01004574G0080 PH01004583G0070 PH01004595G0120 PH01004601G0060 PH01004602G0080 PH01004607G0040 PH01004609G0080 PH01004610G0110 PH01004621G0030 PH01004627G0080 PH01004638G0100 PH01004640G0020 PH01004640G0030 PH01004653G0010 PH01004732G0010 PH01004748G0100 PH01004759G0150 PH01004761G0040 PH01004769G0010 PH01004770G0010 PH01004793G0070 PH01004804G0020 PH01004825G0030
PH01004835G0050 PH01004857G0110 PH01004875G0030 PH01004883G0100 PH01004895G0050 PH01004915G0020 PH01004933G0040 PH01004940G0110 PH01004944G0070 PH01004959G0060 PH01004961G0060 PH01004969G0060 PH01004973G0080 PH01004976G0010 PH01004977G0070 PH01004979G0080 PH01004983G0050 PH01005012G0050 PH01005053G0070 PH01005081G0030 PH01005108G0050 PH01005112G0010 PH01005115G0030 PH01005116G0050 PH01005130G0050
PH01005130G0070 PH01005227G0050 PH01005233G0120 PH01005242G0030 PH01005277G0030 PH01005309G0080 PH01005309G0090 PH01005352G0110 PH01005374G0050 PH01005391G0020 PH01005398G0010 PH01005423G0020 PH01005426G0050 PH01005433G0070 PH01005436G0030 PH01005436G0050 PH01005442G0070 PH01005469G0070 PH01005507G0010 PH01005522G0100 PH01005562G0100 PH01005567G0040 PH01005572G0060 PH01005609G0070 PH01005708G0140
PH01005750G0010 PH01005758G0030 PH01005790G0020 PH01005790G0030 PH01005803G0010 PH01005811G0080 PH01005876G0050 PH01005876G0060 PH01005896G0050 PH01005914G0060 PH01005934G0020 PH01005962G0040 PH01005993G0010 PH01006014G0050 PH01006027G0040 PH01006070G0040 PH01006078G0060 PH01006158G0060 PH01006208G0040 PH01006211G0020 PH01006228G0030 PH01006257G0010 PH01006328G0050 PH01006330G0060 PH01006350G0060
PH01006376G0030 PH01006486G0060 PH01006491G0010 PH01006511G0040 PH01006594G0080 PH01006595G0030 PH01006598G0020 PH01006624G0010 PH01006702G0080 PH01006703G0020 PH01006774G0060 PH01006796G0010 PH01007061G0020 PH01007064G0020 PH01007114G0040 PH01007181G0050 PH01007181G0060 PH01007191G0040 PH01007234G0010 PH01007394G0020 PH01007485G0020 PH01007670G0010 PH01007713G0010 PH01007752G0020 PH01007795G0050
PH01007972G0020 PH01008005G0010 PH01008007G0010 PH01008016G0010 PH01008016G0020 PH01008333G0020 PH01008425G0010 PH01008425G0020 PH01008767G0010 PH01009045G0010 PH01009416G0010 PH01009771G0010 PH01010110G0010 PH01010433G0020 PH01010554G0010 PH01010678G0010 PH01011042G0020 PH01011203G0010 PH01012226G0010 PH01013008G0010 PH01013335G0010 PH01014988G0010 PH01016771G0010 PH01017256G0010 PH01022811G0010
PH01023678G0010 PH01024445G0010 PH01025921G0010 PH01027137G0010 PH01027760G0010 PH01031653G0010 PH01031999G0010 PH01032364G0010 PH01033497G0010 PH01035718G0010 PH01038273G0010 PH01040671G0010 PH01040761G0010 PH01044240G0010 PH01044621G0010 PH01045682G0010 PH01046747G0010 PH01046991G0010 PH01047573G0010 PH01047850G0010 PH01048430G0010 PH01049243G0010 PH01049744G0010 PH01052843G0010 PH01065639G0010
PH01069816G0010 PH01073698G0010 PH01074015G0010 PH01075115G0010 PH01075329G0010 PH01076749G0010 PH01077386G0010 PH01078407G0010 PH01078855G0010 PH01079158G0010 PH01079779G0010 PH01081018G0010 PH01081832G0010 PH01082816G0010 PH01083427G0010 PH01084303G0010 PH01084482G0010 PH01084788G0010 PH01084899G0010 PH01085210G0010 PH01086369G0010 PH01086596G0010 PH01087563G0010 PH01087750G0010 PH01088680G0010
PH01089721G0010 PH01089941G0010 PH01090052G0010 PH01094518G0010 PH01095084G0010 PH01104322G0010 PH01106932G0010 PH01125242G0010 PH01128678G0010 PH01132769G0010 PH01134581G0010 PH01134604G0010 PH01139026G0010 PH01142227G0010 PH01143404G0010 PH01145882G0010 PH01150981G0010 PH01152362G0010 PH01152382G0010 PH01152892G0010 PH01154788G0010 PH01155481G0010 PH01155900G0010 PH01155911G0010 PH01156283G0010
PH01156540G0010 PH01157297G0010 PH01157543G0010 PH01157768G0010 PH01159120G0010 PH01159726G0010 PH01161537G0010 PH01162164G0010 PH01162672G0010 PH01163051G0010 PH01164434G0010 PH01164863G0010 PH01165045G0010 PH01167425G0010 PH01167993G0010 PH01168667G0010 PH01168752G0010 PH01168997G0010 PH01169704G0010 PH01171348G0010 PH01172955G0010 PH01173456G0010 PH01173523G0010 PH01174035G0010 PH01174089G0010
PH01174443G0010 PH01175643G0010 PH01175802G0010 PH01178334G0010 PH01178785G0010 PH01180128G0010 PH01182161G0010 PH01182528G0010 PH01182972G0010 PH01184738G0010 PH01186739G0010 PH01188597G0010 PH01190965G0010 PH01195697G0010 PH01198176G0010 PH01200490G0010 PH01201225G0010 PH01202195G0010 PH01203102G0010 PH01209874G0010 PH01210328G0010 PH01213953G0010 PH01216882G0010 PH01221989G0010 PH01229360G0010
PH01234973G0010 PH01239508G0010 PH01239708G0010 PH01239930G0010 PH01243124G0010 PH01243276G0010 PH01244231G0010 PH01246511G0010 PH01247442G0010 PH01248306G0010 PH01249411G0010 PH01250395G0010 PH01250629G0010 PH01252161G0010 PH01252287G0010 PH01257269G0010 PH01257556G0010 PH01258086G0010 PH01260002G0010 PH01262588G0010 PH01262640G0010 PH01263067G0010 PH01265208G0010 PH01265997G0010 PH01266103G0010
PH01266783G0010 PH01269467G0010 PH01273048G0010 PH01273287G0010 PH01274339G0010 PH01275960G0010 PH01276401G0010 PH01277904G0010
